AGORA2 Phascolarctobacterium succinatutens YIT 12067: Fatty acid synthesis
Organism: Phascolarctobacterium succinatutens YIT 12067
103 reactions and 7 genes.
Reactions are grouped by the subsystem they have in other AGORA2 strains.

- 10-methyl-undecanoyl-ACP + H+ + Malonyl-[acyl-carrier protein] => 12-methyl-3-oxo-tridecanoyl-ACP + acyl carrier protein + CO2 in the cytoplasm. 10-methyl-undecanoyl-ACPmalonyl-[acyl-carrier-protein] C-acyltransferase (decarboxylating) (EC 2.3.1.41), encoded by 626939.3.peg.1830 and 626939.3.peg.1835. MetaNetX MNXR47572.
- 12-methyl-3-oxo-tridecanoyl-ACP + H+ + NADPH <=> 12-methyl-3-hydroxy-tridecanoyl-ACP + NADP+ in the cytoplasm. 12-methyl-3-oxo-tridecanoyl-ACPNADP+ oxidoreductase (EC 1.1.1.100), encoded by 626939.3.peg.1832 or 626939.3.peg.1873. MetaNetX MNXR27700.
- 12-methyl-3-hydroxy-tridecanoyl-ACP => 12-methyl-trans-tridec-2-enoyl-ACP + H2O in the cytoplasm. 12-methyl-3-hydroxy-tridecanoyl-ACP hydro-lyase (EC 4.2.1.59), encoded by 626939.3.peg.537. MetaNetX MNXR27701.
- 10-methyl-dodecanoyl-ACP + H+ + Malonyl-[acyl-carrier protein] => 12-methyl-3-oxo-tetra-decanoyl-ACP + acyl carrier protein + CO2 in the cytoplasm. 10-methyl-dodecanoyl-ACPmalonyl-[acyl-carrier-protein] C-acyltransferase (decarboxylating) (EC 2.3.1.41), encoded by 626939.3.peg.1830 and 626939.3.peg.1835. MetaNetX MNXR47558.
- 12-methyl-3-oxo-tetra-decanoyl-ACP + H+ + NADPH <=> 12-methyl-3-hydroxy-tetra-decanoyl-ACP + NADP+ in the cytoplasm. 12-methyl-3-oxo-tetra-decanoyl-ACPNADP+ oxidoreductase (EC 1.1.1.100), encoded by 626939.3.peg.1832 or 626939.3.peg.1873. MetaNetX MNXR27650.
- 12-methyl-3-hydroxy-tetra-decanoyl-ACP => 12-methyl-trans-tetra-dec-2-enoyl-ACP + H2O in the cytoplasm. 12-methyl-3-hydroxy-tetra-decanoyl-ACP hydro-lyase (EC 4.2.1.59), encoded by 626939.3.peg.537. MetaNetX MNXR27651.
- 11-methyl-dodecanoyl-ACP + H+ + Malonyl-[acyl-carrier protein] => 13-methyl-3-oxo-tetra-decanoyl-ACP + acyl carrier protein + CO2 in the cytoplasm. 11-methyl-dodecanoyl-ACPmalonyl-[acyl-carrier-protein] C-acyltransferase (decarboxylating) (EC 2.3.1.41), encoded by 626939.3.peg.1830 and 626939.3.peg.1835. MetaNetX MNXR47565.
- 13-methyl-3-oxo-tetra-decanoyl-ACP + H+ + NADPH <=> 13-methyl-3-hydroxy-tetra-decanoyl-ACP + NADP+ in the cytoplasm. 13-methyl-3-oxo-tetra-decanoyl-ACPNADP+ oxidoreductase (EC 1.1.1.100), encoded by 626939.3.peg.1832 or 626939.3.peg.1873. MetaNetX MNXR27675.
- 13-methyl-3-hydroxy-tetra-decanoyl-ACP => 13-methyl-trans-tetra-dec-2-enoyl-ACP + H2O in the cytoplasm. 13-methyl-3-hydroxy-tetra-decanoyl-ACP hydro-lyase (EC 4.2.1.59), encoded by 626939.3.peg.537. MetaNetX MNXR27676.
- 12-methyl-tridecanoyl-ACP + H+ + Malonyl-[acyl-carrier protein] => 14-methyl-3-oxo-pentadecanoyl-ACP + acyl carrier protein + CO2 in the cytoplasm. 12-methyl-tridecanoyl-ACPmalonyl-[acyl-carrier-protein] C-acyltransferase (decarboxylating) (EC 2.3.1.41), encoded by 626939.3.peg.1830 and 626939.3.peg.1835. MetaNetX MNXR47573.
- 14-methyl-3-oxo-pentadecanoyl-ACP + H+ + NADPH <=> 14-methyl-3-hydroxy-pentadecanoyl-ACP + NADP+ in the cytoplasm. 14-methyl-3-oxo-pentadecanoyl-ACPNADP+ oxidoreductase (EC 1.1.1.100), encoded by 626939.3.peg.1832 or 626939.3.peg.1873. MetaNetX MNXR27704.
- 14-methyl-3-hydroxy-pentadecanoyl-ACP => 14-methyl-trans-pentadec-2-enoyl-ACP + H2O in the cytoplasm. 14-methyl-3-hydroxy-pentadecanoyl-ACP hydro-lyase (EC 4.2.1.59), encoded by 626939.3.peg.537. MetaNetX MNXR27705.
- 12-methyl-tetra-decanoyl-ACP + H+ + Malonyl-[acyl-carrier protein] => 14-methyl-3-oxo-hexa-decanoyl-ACP + acyl carrier protein + CO2 in the cytoplasm. 12-methyl-tetra-decanoyl-ACPmalonyl-[acyl-carrier-protein] C-acyltransferase (decarboxylating) (EC 2.3.1.41), encoded by 626939.3.peg.1830 and 626939.3.peg.1835. MetaNetX MNXR47559.
- 14-methyl-3-oxo-hexa-decanoyl-ACP + H+ + NADPH <=> 14-methyl-3-hydroxy-hexa-decanoyl-ACP + NADP+ in the cytoplasm. 14-methyl-3-oxo-hexa-decanoyl-ACPNADP+ oxidoreductase (EC 1.1.1.100), encoded by 626939.3.peg.1832 or 626939.3.peg.1873. MetaNetX MNXR27654.
- 14-methyl-3-hydroxy-hexa-decanoyl-ACP => 14-methyl-trans-hexa-dec-2-enoyl-ACP + H2O in the cytoplasm. 14-methyl-3-hydroxy-hexa-decanoyl-ACP hydro-lyase (EC 4.2.1.59), encoded by 626939.3.peg.537. MetaNetX MNXR27655.
- 13-methyl-tetra-decanoyl-ACP + H+ + Malonyl-[acyl-carrier protein] => 15-methyl-3-oxo-hexa-decanoyl-ACP + acyl carrier protein + CO2 in the cytoplasm. 13-methyl-tetra-decanoyl-ACPmalonyl-[acyl-carrier-protein] C-acyltransferase (decarboxylating) (EC 2.3.1.41), encoded by 626939.3.peg.1830 and 626939.3.peg.1835. MetaNetX MNXR47566.
- 15-methyl-3-oxo-hexa-decanoyl-ACP + H+ + NADPH <=> 15-methyl-3-hydroxy-hexa-decanoyl-ACP + NADP+ in the cytoplasm. 15-methyl-3-oxo-hexa-decanoyl-ACPNADP+ oxidoreductase (EC 1.1.1.100), encoded by 626939.3.peg.1832 or 626939.3.peg.1873. MetaNetX MNXR27679.
- 15-methyl-3-hydroxy-hexa-decanoyl-ACP => 15-methyl-trans-hexa-dec-2-enoyl-ACP + H2O in the cytoplasm. 15-methyl-3-hydroxy-hexa-decanoyl-ACP hydro-lyase (EC 4.2.1.59), encoded by 626939.3.peg.537. MetaNetX MNXR27680.
- H+ + Malonyl-[acyl-carrier protein] + Myristoyl-ACP (n-C14:0ACP) => 3-Oxohexadecanoyl-[acyl-carrier protein] + acyl carrier protein + CO2 in the cytoplasm. 3-oxoacyl-[acyl-carrier-protein] synthase (n-C16:0) (EC 2.3.1.41), encoded by 626939.3.peg.1830 and 626939.3.peg.1835. MetaNetX MNXR81383.
- 3-Oxohexadecanoyl-[acyl-carrier protein] + H+ + NADPH <=> R-3-hydroxypalmitoyl-[acyl-carrier protein] + NADP+ in the cytoplasm. 3-oxoacyl-[acyl-carrier-protein] reductase (n-C16:0) (EC 1.1.1.100), encoded by 626939.3.peg.1832 or 626939.3.peg.1873. MetaNetX MNXR68186.
- R-3-hydroxypalmitoyl-[acyl-carrier protein] => H2O + trans-Hexadec-2-enoyl-[acyl-carrier protein] in the cytoplasm. 3-hydroxyacyl-[acyl-carrier-protein] dehydratase (n-C16:0) (EC 4.2.1.59), encoded by 626939.3.peg.537. MetaNetX MNXR68172.
- H+ + Malonyl-[acyl-carrier protein] + Palmitoyl-ACP (n-C16:0ACP) => 3-Oxooctadecanoyl-[acyl-carrier protein] + acyl carrier protein + CO2 in the cytoplasm. 3-oxoacyl-[acyl-carrier-protein] synthase (n-C18:0) (EC 2.3.1.41), encoded by 626939.3.peg.1830 and 626939.3.peg.1835. MetaNetX MNXR79893.
- 3-Oxooctadecanoyl-[acyl-carrier protein] + H+ + NADPH <=> (R)-3-Hydroxyoctadecanoyl-[acyl-carrier protein] + NADP+ in the cytoplasm. 3-oxoacyl-[acyl-carrier-protein] reductase (n-C18:0) (EC 1.1.1.100), encoded by 626939.3.peg.1832 or 626939.3.peg.1873. MetaNetX MNXR27735.
- (R)-3-Hydroxyoctadecanoyl-[acyl-carrier protein] => H2O + trans-octadec-2-enoyl-[acyl-carrier protein] in the cytoplasm. 3-hydroxyacyl-[acyl-carrier-protein] dehydratase (n-C18:0) (EC 4.2.1.59), encoded by 626939.3.peg.537. MetaNetX MNXR27736.
- 2-methylpropionyl-ACP,isobutyryl-ACP + H+ + Malonyl-[acyl-carrier protein] => 4-methyl-3-oxo-pentanoyl-ACP + acyl carrier protein + CO2 in the cytoplasm. 2-methylpropionyl-ACPmalonyl-[acyl-carrier-protein] C-acyltransferase (decarboxylating) (EC 2.3.1.41), encoded by 626939.3.peg.1830 and 626939.3.peg.1835. MetaNetX MNXR47568.
- 4-methyl-3-oxo-pentanoyl-ACP + H+ + NADPH <=> 4-methyl-3-hydroxy-pentanoyl-ACP + NADP+ in the cytoplasm. 4-methyl-3-oxo-pentanoyl-ACPNADP+ oxidoreductase (EC 1.1.1.100), encoded by 626939.3.peg.1832 or 626939.3.peg.1873. MetaNetX MNXR27684.
- 4-methyl-3-hydroxy-pentanoyl-ACP => 4-methyl-trans-pent-2-enoyl-ACP + H2O in the cytoplasm. 4-methyl-3-hydroxy-pentanoyl-ACP hydro-lyase (EC 4.2.1.59), encoded by 626939.3.peg.537. MetaNetX MNXR27685.
- 3-methylbutanoyl-ACP,isovaleryl-ACP + H+ + Malonyl-[acyl-carrier protein] => 5-methyl-3-oxo-hexanoyl-ACP + acyl carrier protein + CO2 in the cytoplasm. 3-methylbutanoyl-ACPmalonyl-[acyl-carrier-protein] C-acyltransferase (decarboxylating) (EC 2.3.1.41), encoded by 626939.3.peg.1830 and 626939.3.peg.1835. MetaNetX MNXR47561.
- 5-methyl-3-oxo-hexanoyl-ACP + H+ + NADPH <=> 5-methyl-3-hydroxy-hexanoyl-ACP + NADP+ in the cytoplasm. 5-methyl-3-oxo-hexanoyl-ACPNADP+ oxidoreductase (EC 1.1.1.100), encoded by 626939.3.peg.1832 or 626939.3.peg.1873. MetaNetX MNXR27659.
- 5-methyl-3-hydroxy-hexanoyl-ACP => 5-methyl-trans-hex-2-enoyl-ACP + H2O in the cytoplasm. 5-methyl-3-hydroxy-hexanoyl-ACP hydro-lyase (EC 4.2.1.59), encoded by 626939.3.peg.537. MetaNetX MNXR27660.
- 2-methylbutanoyl-ACP,2-methylbutyryl-ACP + H+ + Malonyl-[acyl-carrier protein] => 4-methyl-3-oxo-hexanoyl-ACP + acyl carrier protein + CO2 in the cytoplasm. 4-methyl-3-oxo-hexanoyl-ACPmalonyl-[acyl-carrier-protein] C-acyltransferase (decarboxylating) (EC 2.3.1.41), encoded by 626939.3.peg.1830 and 626939.3.peg.1835. MetaNetX MNXR47554.
- 4-methyl-3-oxo-hexanoyl-ACP + H+ + NADPH <=> 4-methyl-3-hydroxy-hexanoyl-ACP + NADP+ in the cytoplasm. 4-methyl-3-oxo-hexanoyl-ACPNADP+ oxidoreductase (EC 1.1.1.100), encoded by 626939.3.peg.1832 or 626939.3.peg.1873. MetaNetX MNXR27634.
- 4-methyl-3-hydroxy-hexanoyl-ACP => 4-methyl-trans-hex-2-enoyl-ACP + H2O in the cytoplasm. 4-methyl-3-hydroxy-hexanoyl-ACP hydro-lyase (EC 4.2.1.59), encoded by 626939.3.peg.537. MetaNetX MNXR27635.
- 4-methyl-pentanoyl-ACP + H+ + Malonyl-[acyl-carrier protein] => 6-methyl-3-oxo-heptanoyl-ACP + acyl carrier protein + CO2 in the cytoplasm. 4-methyl-pentanoyl-ACPmalonyl-[acyl-carrier-protein] C-acyltransferase (decarboxylating) (EC 2.3.1.41), encoded by 626939.3.peg.1830 and 626939.3.peg.1835. MetaNetX MNXR47569.
- 6-methyl-3-oxo-heptanoyl-ACP + H+ + NADPH <=> 6-methyl-3-hydroxy-heptanoyl-ACP + NADP+ in the cytoplasm. 6-methyl-3-oxo-heptanoyl-ACPNADP+ oxidoreductase (EC 1.1.1.100), encoded by 626939.3.peg.1832 or 626939.3.peg.1873. MetaNetX MNXR27688.
- 6-methyl-3-hydroxy-heptanoyl-ACP => 6-methyl-trans-hept-2-enoyl-ACP + H2O in the cytoplasm. 6-methyl-3-hydroxy-heptanoyl-ACP hydro-lyase (EC 4.2.1.59), encoded by 626939.3.peg.537. MetaNetX MNXR27689.
- 4-methyl-hexanoyl-ACP + H+ + Malonyl-[acyl-carrier protein] => 6-methyl-3-oxo-octanoyl-ACP + acyl carrier protein + CO2 in the cytoplasm. 4-methyl-hexanoyl-ACPmalonyl-[acyl-carrier-protein] C-acyltransferase (decarboxylating) (EC 2.3.1.41), encoded by 626939.3.peg.1830 and 626939.3.peg.1835. MetaNetX MNXR47555.
- 6-methyl-3-oxo-octanoyl-ACP + H+ + NADPH <=> 6-methyl-3-hydroxy-octanoyl-ACP + NADP+ in the cytoplasm. 6-methyl-3-oxo-octanoyl-ACPNADP+ oxidoreductase (EC 1.1.1.100), encoded by 626939.3.peg.1832 or 626939.3.peg.1873. MetaNetX MNXR27638.
- 6-methyl-3-hydroxy-octanoyl-ACP => 6-methyl-trans-oct-2-enoyl-ACP + H2O in the cytoplasm. 6-methyl-3-hydroxy-octanoyl-ACP hydro-lyase (EC 4.2.1.59), encoded by 626939.3.peg.537. MetaNetX MNXR27639.
- 5-methyl-hexanoyl-ACP + H+ + Malonyl-[acyl-carrier protein] => 7-methyl-3-oxo-octanoyl-ACP + acyl carrier protein + CO2 in the cytoplasm. 5-methyl-hexanoyl-ACPmalonyl-[acyl-carrier-protein] C-acyltransferase (decarboxylating) (EC 2.3.1.41), encoded by 626939.3.peg.1830 and 626939.3.peg.1835. MetaNetX MNXR47562.
- 7-methyl-3-oxo-octanoyl-ACP + H+ + NADPH <=> 7-methyl-3-hydroxy-octanoyl-ACP + NADP+ in the cytoplasm. 7-methyl-3-oxo-octanoyl-ACPNADP+ oxidoreductase (EC 1.1.1.100), encoded by 626939.3.peg.1832 or 626939.3.peg.1873. MetaNetX MNXR27663.
- 7-methyl-3-hydroxy-octanoyl-ACP => 7-methyl-trans-oct-2-enoyl-ACP + H2O in the cytoplasm. 7-methyl-3-hydroxy-octanoyl-ACP hydro-lyase (EC 4.2.1.59), encoded by 626939.3.peg.537. MetaNetX MNXR27664.
- 6-methyl-heptanoyl-ACP + H+ + Malonyl-[acyl-carrier protein] => 8-methyl-3-oxo-nonanoyl-ACP + acyl carrier protein + CO2 in the cytoplasm. 6-methyl-heptanoyl-ACPmalonyl-[acyl-carrier-protein] C-acyltransferase (decarboxylating) (EC 2.3.1.41), encoded by 626939.3.peg.1830 and 626939.3.peg.1835. MetaNetX MNXR47570.
- 8-methyl-3-oxo-nonanoyl-ACP + H+ + NADPH <=> 8-methyl-3-hydroxy-nonanoyl-ACP + NADP+ in the cytoplasm. 8-methyl-3-oxo-nonanoyl-ACPNADP+ oxidoreductase (EC 1.1.1.100), encoded by 626939.3.peg.1832 or 626939.3.peg.1873. MetaNetX MNXR27692.
- 8-methyl-3-hydroxy-nonanoyl-ACP => 8-methyl-trans-non-2-enoyl-ACP + H2O in the cytoplasm. 8-methyl-3-hydroxy-nonanoyl-ACP hydro-lyase (EC 4.2.1.59), encoded by 626939.3.peg.537. MetaNetX MNXR27693.
- 6-methyl-octanoyl-ACP + H+ + Malonyl-[acyl-carrier protein] => 8-methyl-3-oxo-decanoyl-ACP + acyl carrier protein + CO2 in the cytoplasm. 6-methyl-octanoyl-ACPmalonyl-[acyl-carrier-protein] C-acyltransferase (decarboxylating) (EC 2.3.1.41), encoded by 626939.3.peg.1830 and 626939.3.peg.1835. MetaNetX MNXR47556.
- 8-methyl-3-oxo-decanoyl-ACP + H+ + NADPH <=> 8-methyl-3-hydroxy-decanoyl-ACP + NADP+ in the cytoplasm. 8-methyl-3-oxo-decanoyl-ACPNADP+ oxidoreductase (EC 1.1.1.100), encoded by 626939.3.peg.1832 or 626939.3.peg.1873. MetaNetX MNXR27642.
- 8-methyl-3-hydroxy-decanoyl-ACP => 8-methyl-trans-dec-2-enoyl-ACP + H2O in the cytoplasm. 8-methyl-3-hydroxy-decanoyl-ACP hydro-lyase (EC 4.2.1.59), encoded by 626939.3.peg.537. MetaNetX MNXR27643.
- 7-methyl-octanoyl-ACP + H+ + Malonyl-[acyl-carrier protein] => 9-methyl-3-oxo-decanoyl-ACP + acyl carrier protein + CO2 in the cytoplasm. 7-methyl-octanoyl-ACPmalonyl-[acyl-carrier-protein] C-acyltransferase (decarboxylating) (EC 2.3.1.41), encoded by 626939.3.peg.1830 and 626939.3.peg.1835. MetaNetX MNXR47563.
- 9-methyl-3-oxo-decanoyl-ACP + H+ + NADPH <=> 9-methyl-3-hydroxy-decanoyl-ACP + NADP+ in the cytoplasm. 9-methyl-3-oxo-decanoyl-ACPNADP+ oxidoreductase (EC 1.1.1.100), encoded by 626939.3.peg.1832 or 626939.3.peg.1873. MetaNetX MNXR27667.
- 9-methyl-3-hydroxy-decanoyl-ACP => 9-methyl-trans-dec-2-enoyl-ACP + H2O in the cytoplasm. 9-methyl-3-hydroxy-decanoyl-ACP hydro-lyase (EC 4.2.1.59), encoded by 626939.3.peg.537. MetaNetX MNXR27668.
- 8-methyl-decanoyl-ACP + H+ + Malonyl-[acyl-carrier protein] => 10-methyl-3-oxo-dodecanoyl-ACP + acyl carrier protein + CO2 in the cytoplasm. 8-methyl-decanoyl-ACPmalonyl-[acyl-carrier-protein] C-acyltransferase (decarboxylating) (EC 2.3.1.41), encoded by 626939.3.peg.1830 and 626939.3.peg.1835. MetaNetX MNXR47557.
- 10-methyl-3-oxo-dodecanoyl-ACP + H+ + NADPH <=> 10-methyl-3-hydroxy-dodecanoyl-ACP + NADP+ in the cytoplasm. 10-methyl-3-oxo-dodecanoyl-ACPNADP+ oxidoreductase (EC 1.1.1.100), encoded by 626939.3.peg.1832 or 626939.3.peg.1873. MetaNetX MNXR27646.
- 10-methyl-3-hydroxy-dodecanoyl-ACP => 10-methyl-trans-dodec-2-enoyl-ACP + H2O in the cytoplasm. 10-methyl-3-hydroxy-dodecanoyl-ACP hydro-lyase (EC 4.2.1.59), encoded by 626939.3.peg.537. MetaNetX MNXR27647.
- 8-methyl-nonanoyl-ACP + H+ + Malonyl-[acyl-carrier protein] => 10-methyl-3-oxo-undecanoyl-ACP + acyl carrier protein + CO2 in the cytoplasm. 8-methyl-nonanoyl-ACPmalonyl-[acyl-carrier-protein] C-acyltransferase (decarboxylating) (EC 2.3.1.41), encoded by 626939.3.peg.1830 and 626939.3.peg.1835. MetaNetX MNXR47571.
- 10-methyl-3-oxo-undecanoyl-ACP + H+ + NADPH <=> 10-methyl-3-hydroxy-undecanoyl-ACP + NADP+ in the cytoplasm. 10-methyl-3-oxo-undecanoyl-ACPNADP+ oxidoreductase (EC 1.1.1.100), encoded by 626939.3.peg.1832 or 626939.3.peg.1873. MetaNetX MNXR27696.
- 10-methyl-3-hydroxy-undecanoyl-ACP => 10-methyl-trans-undec-2-enoyl-ACP + H2O in the cytoplasm. 10-methyl-3-hydroxy-undecanoyl-ACP hydro-lyase (EC 4.2.1.59), encoded by 626939.3.peg.537. MetaNetX MNXR27697.
- 9-methyl-decanoyl-ACP + H+ + Malonyl-[acyl-carrier protein] => 11-methyl-3-oxo-dodecanoyl-ACP + acyl carrier protein + CO2 in the cytoplasm. 9-methyl-decanoyl-ACPmalonyl-[acyl-carrier-protein] C-acyltransferase (decarboxylating) (EC 2.3.1.41), encoded by 626939.3.peg.1830 and 626939.3.peg.1835. MetaNetX MNXR47564.
- 11-methyl-3-oxo-dodecanoyl-ACP + H+ + NADPH <=> 11-methyl-3-hydroxy-dodecanoyl-ACP + NADP+ in the cytoplasm. 11-methyl-3-oxo-dodecanoyl-ACPNADP+ oxidoreductase (EC 1.1.1.100), encoded by 626939.3.peg.1832 or 626939.3.peg.1873. MetaNetX MNXR27671.
- 11-methyl-3-hydroxy-dodecanoyl-ACP => 11-methyl-trans-dodec-2-enoyl-ACP + H2O in the cytoplasm. 11-methyl-3-hydroxy-dodecanoyl-ACP hydro-lyase (EC 4.2.1.59), encoded by 626939.3.peg.537. MetaNetX MNXR27672.
- (S)-3-hydroxybutanoyl-CoA(4-) <=> crotonoyl-CoA(4-) + H2O in the cytoplasm. 3-hydroxyacyl-CoA dehydratase (3-hydroxybutanoyl-CoA) (EC 4.2.1.17), encoded by 626939.3.peg.1288. MetaNetX MNXR1863.
- 2-Methylprop-2-enoyl-CoA + H2O => (S)-3-Hydroxyisobutyryl-CoA in the cytoplasm. 3-hydroxyacyl-CoA dehydratase (3-hydroxyisobutyryl-CoA) (EC 4.2.1.17), encoded by 626939.3.peg.1288. MetaNetX MNXR32870.
- (S)-3-Hydroxyhexanoyl-CoA <=> H2O + trans-Hex-2-enoyl-CoA in the cytoplasm. 3-hydroxyacyl-CoA dehydratase (3-hydroxyhexanoyl-CoA) (EC 4.2.1.17), encoded by 626939.3.peg.1288. MetaNetX MNXR1866.
- (S)-3-Hydroxyoctanoyl-CoA <=> H2O + trans-Oct-2-enoyl-CoA in the cytoplasm. 3-hydroxyacyl-CoA dehydratase (3-hydroxyoctanoyl-CoA) (EC 4.2.1.17), encoded by 626939.3.peg.1288. MetaNetX MNXR1867.
- (S)-3-Hydroxydecanoyl-CoA <=> trans-Dec-2-enoyl-CoA + H2O in the cytoplasm. 3-hydroxyacyl-CoA dehydratase (3-hydroxydecanoyl-CoA) (EC 4.2.1.17), encoded by 626939.3.peg.1288. MetaNetX MNXR1868.
- (S)-3-Hydroxydodecanoyl-CoA <=> trans-Dodec-2-enoyl-CoA + H2O in the cytoplasm. 3-hydroxyacyl-CoA dehydratase (3-hydroxydodecanoyl-CoA) (EC 4.2.1.17), encoded by 626939.3.peg.1288. MetaNetX MNXR1869.
- (S)-3-Hydroxytetradecanoyl-CoA <=> H2O + trans-Tetradec-2-enoyl-CoA in the cytoplasm. 3-hydroxyacyl-CoA dehydratase (3-hydroxytetradecanoyl-CoA) (EC 4.2.1.17), encoded by 626939.3.peg.1288. MetaNetX MNXR1870.
- (S)-3-Hydroxyhexadecanoyl-CoA <=> H2O + trans-Hexadec-2-enoyl-CoA in the cytoplasm. 3-hydroxyacyl-CoA dehydratase (3-hydroxyhexadecanoyl-CoA) (EC 4.2.1.17), encoded by 626939.3.peg.1288. MetaNetX MNXR1871.
- 2-methylcrotonoyl-CoA(4-) + H2O <=> (2S,3S)-3-hydroxy-2-methylbutanoyl-CoA(4-) in the cytoplasm. 2-Methylprop-2-enoyl-CoA (2-Methylbut-2-enoyl-CoA) (EC 4.2.1.17), encoded by 626939.3.peg.1288. MetaNetX MNXR1873.
- ATP + CoA + tetradecanoate (n-C14:0) <=> AMP + Diphosphate + Tetradecanoyl-CoA (n-C14:0CoA) in the cytoplasm. fatty-acid--CoA ligase (tetradecanoate), encoded by 626939.3.peg.1661. MetaNetX MNXR99145.
- ATP + CoA + Hexadecanoate (n-C16:0) => AMP + Palmitoyl-CoA (n-C16:0CoA) + Diphosphate in the cytoplasm. C160 Fatty Acid Activation (EC 6.2.1.3), encoded by 626939.3.peg.1661.
- ATP + CoA + Hexadecenoate (n-C16:1) <=> AMP + Hexadecenoyl-CoA (n-C16:1CoA) + Diphosphate in the cytoplasm. Fatty-Acid- Coenzyme A Ligase (Hexadecenoate), encoded by 626939.3.peg.1661. MetaNetX MNXR99156.
- ATP + CoA + octadecanoate (n-C18:0) => AMP + Diphosphate + Stearoyl-CoA (n-C18:0CoA) in the cytoplasm. C180 Fatty Acid Activation (EC 6.2.1.3), encoded by 626939.3.peg.1661.
- ATP + CoA + octadecenoate (n-C18:1) => AMP + Octadecenoyl-CoA (n-C18:1CoA) + Diphosphate in the cytoplasm. C181 Fatty Acid Activation (EC 6.2.1.3), encoded by 626939.3.peg.1661.
- ATP + CoA + Fatty acid (Anteiso-C15:0) <=> fa4coa,Anteiso-C15:0 CoA Anteisopentadecanoyl-CoA + AMP + Diphosphate in the cytoplasm. fatty-acid--CoA ligase (ANTEISO15) (EC 6.2.1.3), encoded by 626939.3.peg.1661. MetaNetX MNXR27602.
- ATP + CoA + Fatty acid (Anteiso-C17:0) <=> fa12coa,Anteiso-C17:0 CoA Anteisoheptadecanoyl-CoA + AMP + Diphosphate in the cytoplasm. fatty-acid--CoA ligase (ANTEISO17) (EC 6.2.1.3), encoded by 626939.3.peg.1661. MetaNetX MNXR27605.
- ATP + CoA + Fatty acid (Iso-C14:0) <=> AMP + fa1coa,Iso-C14:0 CoA Isotetradecanoyl-CoA + Diphosphate in the cytoplasm. fatty-acid--CoA ligase (ISO14) (EC 6.2.1.3), encoded by 626939.3.peg.1661. MetaNetX MNXR27601.
- ATP + CoA + Fatty acid (Iso-C15:0) <=> AMP + fa3coa,Iso-C15:0 CoA Isopentadecanoyl-CoA + Diphosphate in the cytoplasm. fatty-acid--CoA ligase (ISO15) (EC 6.2.1.3), encoded by 626939.3.peg.1661. MetaNetX MNXR27603.
- ATP + CoA + Fatty acid (iso-C16:0) <=> AMP + fa6coa,Iso-C16:0 CoA Isohexadecanoyl-CoA + Diphosphate in the cytoplasm. fatty-acid--CoA ligase (ISO16) (EC 6.2.1.3), encoded by 626939.3.peg.1661. MetaNetX MNXR27604.
- ATP + CoA + Fatty acid (Iso-C17:0) <=> AMP + fa11coa, Iso-C17:0 CoA Isoheptadecanoyl-CoA + Diphosphate in the cytoplasm. fatty-acid--CoA ligase (ISO17) (EC 6.2.1.3), encoded by 626939.3.peg.1661. MetaNetX MNXR27606.
- Acetyl-ACP + H+ + Malonyl-[acyl-carrier protein] => acyl carrier protein + Acetoacetyl-ACP + CO2 in the cytoplasm. beta-ketoacyl-ACP synthase (EC 2.3.1.41), encoded by 626939.3.peg.1830 and 626939.3.peg.1835. MetaNetX MNXR83172.
- Acetoacetyl-ACP + H+ + NADPH <=> (3R)-3-Hydroxyacyl-[acyl-carrier protein] + NADP+ in the cytoplasm. 3-oxoacyl-[acyl-carrier-protein] reductase (n-C4:0) (EC 1.1.1.100), encoded by 626939.3.peg.1832 or 626939.3.peg.1873. MetaNetX MNXR74285.
- (3R)-3-Hydroxyacyl-[acyl-carrier protein] => But-2-enoyl-[acyl-carrier protein] + H2O in the cytoplasm. 3-hydroxyacyl-[acyl-carrier-protein] dehydratase (n-C4:0) (EC 4.2.1.59), encoded by 626939.3.peg.537. MetaNetX MNXR71008.
- But-2-enoyl-[acyl-carrier protein] + H+ + NADH => Butyryl-ACP (n-C4:0ACP) + NAD+ in the cytoplasm. enoyl-[acyl-carrier-protein] reductase (NADH) (n-C4:0) (EC 1.3.1.9), no gene assigned.
- Butyryl-ACP (n-C4:0ACP) + H+ + Malonyl-[acyl-carrier protein] => 3-Oxohexanoyl-[acyl-carrier protein] + acyl carrier protein + CO2 in the cytoplasm. 3-oxoacyl-[acyl-carrier-protein] synthase (n-C6:0) (EC 2.3.1.41), encoded by 626939.3.peg.1830 and 626939.3.peg.1835. MetaNetX MNXR81385.
- 3-Oxohexanoyl-[acyl-carrier protein] + H+ + NADPH <=> (R)-3-Hydroxyhexanoyl-[acyl-carrier protein] + NADP+ in the cytoplasm. 3-oxoacyl-[acyl-carrier-protein] reductase (n-C6:0) (EC 1.1.1.100), encoded by 626939.3.peg.1832 or 626939.3.peg.1873. MetaNetX MNXR68190.
- (R)-3-Hydroxyhexanoyl-[acyl-carrier protein] => H2O + trans-Hex-2-enoyl-[acyl-carrier protein] in the cytoplasm. 3-hydroxyacyl-[acyl-carrier-protein] dehydratase (n-C6:0) (EC 4.2.1.59), encoded by 626939.3.peg.537. MetaNetX MNXR68177.
- H+ + NADH + trans-Hex-2-enoyl-[acyl-carrier protein] => Hexanoyl-ACP (n-C6:0ACP) + NAD+ in the cytoplasm. enoyl-[acyl-carrier-protein] reductase (NADH) (n-C6:0) (EC 1.3.1.9), no gene assigned. MetaNetX MNXR68780.
- H+ + Hexanoyl-ACP (n-C6:0ACP) + Malonyl-[acyl-carrier protein] => 3-Oxooctanoyl-[acyl-carrier protein] + acyl carrier protein + CO2 in the cytoplasm. 3-oxoacyl-[acyl-carrier-protein] synthase (n-C8:0) (EC 2.3.1.41), encoded by 626939.3.peg.1830 and 626939.3.peg.1835. MetaNetX MNXR81386.
- 3-Oxooctanoyl-[acyl-carrier protein] + H+ + NADPH <=> (R)-3-Hydroxyoctanoyl-[acyl-carrier protein] + NADP+ in the cytoplasm. 3-oxoacyl-[acyl-carrier-protein] reductase (n-C8:0) (EC 1.1.1.100), encoded by 626939.3.peg.1832 or 626939.3.peg.1873. MetaNetX MNXR68191.
- (R)-3-Hydroxyoctanoyl-[acyl-carrier protein] => H2O + trans-Oct-2-enoyl-[acyl-carrier protein] in the cytoplasm. 3-hydroxyacyl-[acyl-carrier-protein] dehydratase (n-C8:0) (EC 4.2.1.59), encoded by 626939.3.peg.537. MetaNetX MNXR68178.
- H+ + NADH + trans-Oct-2-enoyl-[acyl-carrier protein] => NAD+ + Octanoyl-ACP (n-C8:0ACP) in the cytoplasm. enoyl-[acyl-carrier-protein] reductase (NADH) (n-C8:0) (EC 1.3.1.9), no gene assigned. MetaNetX MNXR68782.
- H+ + Malonyl-[acyl-carrier protein] + Octanoyl-ACP (n-C8:0ACP) => 3-Oxodecanoyl-[acyl-carrier protein] + acyl carrier protein + CO2 in the cytoplasm. 3-oxoacyl-[acyl-carrier-protein] synthase (n-C10:0) (EC 2.3.1.41), encoded by 626939.3.peg.1830 and 626939.3.peg.1835. MetaNetX MNXR81380.
- 3-Oxodecanoyl-[acyl-carrier protein] + H+ + NADPH <=> (R)-3-Hydroxydecanoyl-[acyl-carrier protein] + NADP+ in the cytoplasm. 3-oxoacyl-[acyl-carrier-protein] reductase (n-C10:0) (EC 1.1.1.100), encoded by 626939.3.peg.1832 or 626939.3.peg.1873. MetaNetX MNXR68183.
- (R)-3-Hydroxydecanoyl-[acyl-carrier protein] => H2O + trans-Dec-2-enoyl-[acyl-carrier protein] in the cytoplasm. 3-hydroxyacyl-[acyl-carrier-protein] dehydratase (n-C10:0) (EC 4.2.1.59), encoded by 626939.3.peg.537. MetaNetX MNXR68167.
- H+ + NADH + trans-Dec-2-enoyl-[acyl-carrier protein] => Decanoyl-ACP (n-C10:0ACP) + NAD+ in the cytoplasm. enoyl-[acyl-carrier-protein] reductase (NADH) (n-C10:0) (EC 1.3.1.9), no gene assigned. MetaNetX MNXR68768.
- Decanoyl-ACP (n-C10:0ACP) + H+ + Malonyl-[acyl-carrier protein] => 3-Oxododecanoyl-[acyl-carrier protein] + acyl carrier protein + CO2 in the cytoplasm. 3-oxoacyl-[acyl-carrier-protein] synthase (n-C12:0) (EC 2.3.1.41), encoded by 626939.3.peg.1830 and 626939.3.peg.1835. MetaNetX MNXR81381.
- 3-Oxododecanoyl-[acyl-carrier protein] + H+ + NADPH <=> (R)-3-Hydroxydodecanoyl-[acyl-carrier protein] + NADP+ in the cytoplasm. 3-oxoacyl-[acyl-carrier-protein] reductase (n-C12:0) (EC 1.1.1.100), encoded by 626939.3.peg.1832 or 626939.3.peg.1873. MetaNetX MNXR68184.
- (R)-3-Hydroxydodecanoyl-[acyl-carrier protein] => H2O + trans-Dodec-2-enoyl-[acyl-carrier protein] in the cytoplasm. 3-hydroxyacyl-[acyl-carrier-protein] dehydratase (n-C12:0) (EC 4.2.1.59), encoded by 626939.3.peg.537. MetaNetX MNXR68168.
- H+ + NADH + trans-Dodec-2-enoyl-[acyl-carrier protein] => Dodecanoyl-ACP (n-C12:0ACP) + NAD+ in the cytoplasm. enoyl-[acyl-carrier-protein] reductase (NADH) (n-C12:0) (EC 1.3.1.9), no gene assigned. MetaNetX MNXR68770.
- Dodecanoyl-ACP (n-C12:0ACP) + H+ + Malonyl-[acyl-carrier protein] => 3-Oxotetradecanoyl-[acyl-carrier protein] + acyl carrier protein + CO2 in the cytoplasm. 3-oxoacyl-[acyl-carrier-protein] synthase (n-C14:0) (EC 2.3.1.41), encoded by 626939.3.peg.1830 and 626939.3.peg.1835. MetaNetX MNXR81382.
- 3-Oxotetradecanoyl-[acyl-carrier protein] + H+ + NADPH <=> (R)-3-Hydroxytetradecanoyl-[acyl-carrier protein] + NADP+ in the cytoplasm. 3-oxoacyl-[acyl-carrier-protein] reductase (n-C14:0) (EC 1.1.1.100), encoded by 626939.3.peg.1832 or 626939.3.peg.1873. MetaNetX MNXR68185.
- (R)-3-Hydroxytetradecanoyl-[acyl-carrier protein] => H2O + trans-Tetradec-2-enoyl-[acyl-carrier protein] in the cytoplasm. 3-hydroxyacyl-[acyl-carrier-protein] dehydratase (n-C14:0) (EC 4.2.1.59), encoded by 626939.3.peg.537. MetaNetX MNXR68170.